Phenylalanine metabolism - Rothia aeria
KEGG pathway raj00360
Organism: Rothia aeria (Prokaryotes > Bacteria > Actinomycetota > Rothia)
Genes are placed on KEGG's reference pathway by orthology. The organism may not use every step.
Class: Metabolism > Amino acid metabolism

Reactions:
Phenylpyruvate <=> L-Phenylalanine. L-Phenylalanine + 2-Oxoglutarate <=> Phenylpyruvate + L-Glutamate (R00694, EC 2.6.1.1, 2.6.1.9). Catalysed by aspartate aminotransferase: RA11412_2626; histidinol-phosphate aminotransferase: RA11412_0197.
